A KEGG organism pathway
Organism: Magnetococcus marinus (Prokaryotes > Bacteria > other Pseudomonadota > Magnetococcus)
The steps and any description are KEGG's general ones. This genome's genes are matched to them by orthology.

[Reaction sequence 1]
1. L-Glutamate => N-Acetyl-L-glutamate. Acetyl-CoA + L-Glutamate <=> CoA + N-Acetyl-L-glutamate (R00259, EC 2.3.1.1). Catalysed by glutamate N-acetyltransferase / amino-acid N-acetyltransferase: Mmc1_1396; amino-acid N-acetyltransferase: Mmc1_2934.
2. N-Acetyl-L-glutamate => N-Acetyl-L-glutamate 5-phosphate. ATP + N-Acetyl-L-glutamate <=> ADP + N-Acetyl-L-glutamate 5-phosphate (R02649, EC 2.7.2.8). Catalysed by acetylglutamate kinase: Mmc1_3682.
3. N-Acetyl-L-glutamate 5-phosphate => N-Acetyl-L-glutamate 5-semialdehyde. N-Acetyl-L-glutamate 5-semialdehyde + Orthophosphate + NADP+ <=> N-Acetyl-L-glutamate 5-phosphate + NADPH + H+ (R03443, EC 1.2.1.38). Catalysed by N-acetyl-gamma-glutamyl-phosphate reductase: Mmc1_0248.
4. N-Acetyl-L-glutamate 5-semialdehyde => N-Acetylornithine. N-Acetylornithine + 2-Oxoglutarate <=> N-Acetyl-L-glutamate 5-semialdehyde + L-Glutamate (R02283, EC 2.6.1.11). Catalysed by acetylornithine/N-succinyldiaminopimelate aminotransferase: Mmc1_3744.
5. N-Acetylornithine <=> L-Ornithine. N-Acetylornithine + L-Glutamate <=> L-Ornithine + N-Acetyl-L-glutamate (R02282, EC 2.3.1.35). Catalysed by glutamate N-acetyltransferase / amino-acid N-acetyltransferase: Mmc1_1396.

[Reaction sequence 2 (genes listed for only part of it)]
1. L-Glutamate => N-Acetyl-L-glutamate. Reaction R00259 (Mmc1_1396, Mmc1_2934), as in step 1 of reaction sequence 1.
2. N-Acetyl-L-glutamate => N-Acetyl-L-glutamate 5-phosphate. Reaction R02649 (Mmc1_3682), as in step 2 of reaction sequence 1.
3. N-Acetyl-L-glutamate 5-phosphate => N-Acetyl-L-glutamate 5-semialdehyde. Reaction R03443 (Mmc1_0248), as in step 3 of reaction sequence 1.
4. N-Acetyl-L-glutamate 5-semialdehyde => N-Acetylornithine. Reaction R02283 (Mmc1_3744), as in step 4 of reaction sequence 1.
5. N-Acetylornithine + Carbamoyl phosphate => N-Acetyl-L-citrulline. Reaction R07245. No gene is listed for this step.
6. N-Acetyl-L-citrulline => L-Citrulline. Reaction R09107. No gene is listed for this step.
7. L-Citrulline + L-Aspartate => N-(L-Arginino)succinate. ATP + L-Citrulline + L-Aspartate <=> AMP + Diphosphate + N-(L-Arginino)succinate (R01954, EC 6.3.4.5). Catalysed by argininosuccinate synthase: Mmc1_3742.
8. N-(L-Arginino)succinate => L-Arginine + Fumarate. N-(L-Arginino)succinate <=> Fumarate + L-Arginine (R01086, EC 4.3.2.1). Catalysed by argininosuccinate lyase: Mmc1_3741.

[Reaction sequence 3 (genes listed for only part of it)]
1. Ammonia => L-Glutamine. ATP + L-Glutamate + Ammonia <=> ADP + Orthophosphate + L-Glutamine (R00253, EC 6.3.1.2). Catalysed by glutamine synthetase: Mmc1_0988.
2. L-Glutamine => Carbamoyl phosphate. 2 ATP + L-Glutamine + HCO3- + H2O <=> 2 ADP + Orthophosphate + L-Glutamate + Carbamoyl phosphate (R00575, EC 6.3.5.5). Catalysed by carbamoyl-phosphate synthase large subunit: Mmc1_3018; carbamoyl-phosphate synthase small subunit: Mmc1_3019.
3. Carbamoyl phosphate => L-Citrulline. Reaction R01398. No gene is listed for this step.
4. L-Citrulline => N-(L-Arginino)succinate. Reaction R01954 (Mmc1_3742), as in step 7 of reaction sequence 2.
5. N-(L-Arginino)succinate => L-Arginine. Reaction R01086 (Mmc1_3741), as in step 8 of reaction sequence 2.
6. L-Arginine => CO2 + Ammonia. Reaction R13308. No gene is listed for this step.

[Further reactions]
  L-Glutamate <=> Ammonia. L-Glutamate + NAD+ + H2O <=> 2-Oxoglutarate + Ammonia + NADH + H+ (R00243, EC 1.4.1.2). Catalysed by glutamate dehydrogenase: Mmc1_1456.
  L-Glutamine => Ammonia. L-Glutamine + H2O <=> L-Glutamate + Ammonia (R00256, EC 6.3.5.5). Catalysed by carbamoyl-phosphate synthase large subunit: Mmc1_3018; carbamoyl-phosphate synthase small subunit: Mmc1_3019.
  Urea => Ammonia + HCO3-. Urea + 2 H2O <=> HCO3- + 2 Ammonia (R13420, EC 3.5.1.5). Catalysed by urease subunit alpha: Mmc1_1027; urease subunit beta: Mmc1_1026; urease subunit gamma: Mmc1_1025.
  2-Oxoglutarate => L-Glutamate. L-Aspartate + 2-Oxoglutarate <=> Oxaloacetate + L-Glutamate (R00355, EC 2.6.1.1). Catalysed by aspartate aminotransferase: Mmc1_0698.

[Compounds on the reference map, across all species]
CO2; Ammonia; L-Glutamate; 2-Oxoglutarate; L-Aspartate; L-Arginine; L-Glutamine; L-Ornithine; Urea; Fumarate; Carbamoyl phosphate; L-Citrulline; N-Acetylornithine; N-Acetyl-L-glutamate; Urea-1-carboxylate; N-Acetyl-L-glutamate 5-semialdehyde; N-(L-Arginino)succinate; N-Acetyl-L-glutamate 5-phosphate; N-Acetyl-L-citrulline; LysW-L-glutamate; LysW-L-glutamyl 5-phosphate; LysW-L-glutamate 5-semialdehyde; LysW-L-ornithine

This pathway is Arginine biosynthesis - Magnetococcus marinus.
KEGG pathway mgm00220
Class: Metabolism > Amino acid metabolism

[Modules complete in this genome]
  Ornithine biosynthesis, glutamate => ornithine (M00028)

[Related pathways]
  Citrate cycle (TCA cycle); Pyrimidine metabolism; Alanine, aspartate and glutamate metabolism; Arginine and proline metabolism; D-Amino acid metabolism; Nitrogen metabolism
